Organism: Rhododendron simsii. Proteins placed by automatic annotation (unreviewed entries).

Sub-pathway: UMP from uridine
Step 1 of 1: uridine/cytidine kinase (EC 2.7.1.48). Genes: RHSIM_Rhsim08G0043800 (A0A834GGU4), RHSIM_Rhsim04G0009900 (A0A834H2E6)
  uridine + ATP = UMP + ADP + H(+) [RHEA:16825]
  cytidine + ATP = CMP + ADP + H(+) [RHEA:24674]

Not placed at a step:
Other members. Genes: RHSIM_Rhsim10G0014100 (A0A834L9D2), RHSIM_Rhsim04G0162200 (A0A834LPV5)

Pathway: UMP biosynthesis via salvage pathway (pyrimidine metabolism) in Rhododendron simsii.
